Amino sugar and nucleotide sugar metabolism - Atrimonas thermophila
KEGG pathway atho00520
Organism: Atrimonas thermophila (Prokaryotes > Bacteria > Atribacterota > Atrimonas)
The steps and any description are KEGG's general ones. This genome's genes are matched to them by orthology.
Class: Metabolism > Glycan biosynthesis and metabolism

UDP-Glc biosynthesis, Glc => UDP-Glc (module M00549, complete in this genome):
1) alpha-D-Glucose => alpha-D-Glucose 6-phosphate. ATP + alpha-D-Glucose <=> ADP + alpha-D-Glucose 6-phosphate (R01786, EC 2.7.1.2). Catalysed by glucokinase: M15_16360, glcK (M15_20490).
2) alpha-D-Glucose 6-phosphate <=> D-Glucose 1-phosphate. D-Glucose 1-phosphate <=> alpha-D-Glucose 6-phosphate (R00959, EC 5.4.2.2). Catalysed by phosphomannomutase / phosphoglucomutase: M15_11550, glmM (M15_15130).
3) D-Glucose 1-phosphate <=> UDP-glucose. UTP + D-Glucose 1-phosphate <=> Diphosphate + UDP-glucose (R00289, EC 2.7.7.9). Catalysed by UTP--glucose-1-phosphate uridylyltransferase: galU (M15_03010).

UDP-MurNAc biosynthesis, Fru-6P => UDP-MurNAc (module M00995, partly present):
1) D-Fructose 6-phosphate => D-Glucosamine 6-phosphate. L-Glutamine + D-Fructose 6-phosphate <=> L-Glutamate + D-Glucosamine 6-phosphate (R00768, EC 2.6.1.16). Catalysed by glutamine---fructose-6-phosphate transaminase (isomerizing): glmS (M15_17420).
2) D-Glucosamine 6-phosphate <=> alpha-D-Glucosamine 1-phosphate. Reaction R02060. No gene is listed for this step.
3) alpha-D-Glucosamine 1-phosphate => N-Acetyl-alpha-D-glucosamine 1-phosphate. Acetyl-CoA + alpha-D-Glucosamine 1-phosphate <=> CoA + N-Acetyl-alpha-D-glucosamine 1-phosphate (R05332, EC 2.3.1.157). Catalysed by bifunctional UDP-N-acetylglucosamine pyrophosphorylase / glucosamine-1-phosphate N-acetyltransferase: glmU (M15_21240).
4) N-Acetyl-alpha-D-glucosamine 1-phosphate => UDP-N-acetyl-alpha-D-glucosamine. UTP + N-Acetyl-alpha-D-glucosamine 1-phosphate <=> Diphosphate + UDP-N-acetyl-alpha-D-glucosamine (R00416, EC 2.7.7.23). Catalysed by bifunctional UDP-N-acetylglucosamine pyrophosphorylase / glucosamine-1-phosphate N-acetyltransferase: glmU.
5) UDP-N-acetyl-alpha-D-glucosamine => UDP-N-acetyl-3-(1-carboxyvinyl)-D-glucosamine. Phosphoenolpyruvate + UDP-N-acetyl-alpha-D-glucosamine <=> UDP-N-acetyl-3-(1-carboxyvinyl)-D-glucosamine + Orthophosphate (R00660, EC 2.5.1.7). Catalysed by UDP-N-acetylglucosamine 1-carboxyvinyltransferase: murA (M15_03350).
6) UDP-N-acetyl-3-(1-carboxyvinyl)-D-glucosamine => UDP-N-acetylmuramate. UDP-N-acetylmuramate + NAD+ <=> UDP-N-acetyl-3-(1-carboxyvinyl)-D-glucosamine + NADH + H+ (R03191, EC 1.3.1.98). Catalysed by UDP-N-acetylmuramate dehydrogenase: murB (M15_08790). Alternatively: UDP-N-acetylmuramate + NADP+ <=> UDP-N-acetyl-3-(1-carboxyvinyl)-D-glucosamine + NADPH + H+ (R03192, EC 1.3.1.98). Catalysed by UDP-N-acetylmuramate dehydrogenase: murB.

GDP-Man biosynthesis, Man => GDP-Man (module M01015, partly present):
1) D-Mannose => D-Mannose 6-phosphate. Reaction R01326. No gene is listed for this step.
2) D-Mannose 6-phosphate <=> D-Mannose 1-phosphate (R01818, EC 5.4.2.8). Catalysed by phosphomannomutase / phosphoglucomutase: M15_11550, glmM.
3) D-Mannose 1-phosphate <=> GDP-mannose. GTP + D-Mannose 1-phosphate <=> Diphosphate + GDP-mannose (R00885, EC 2.7.7.13). Catalysed by mannose-1-phosphate guanylyltransferase: M15_05780.

Further reactions:
* UDP-glucose => UDP-glucuronate. UDP-glucose + H2O + 2 NAD+ <=> UDP-glucuronate + 2 NADH + 2 H+ (R00286, EC 1.1.1.22). Catalysed by UDPglucose 6-dehydrogenase: M15_01470.
* UDP-glucose <=> UDP-alpha-D-galactose (R00291, EC 5.1.3.2). Catalysed by UDP-glucose 4-epimerase: M15_00510.
* D-Glucosamine 6-phosphate => D-Fructose 6-phosphate. D-Glucosamine 6-phosphate + H2O <=> D-Fructose 6-phosphate + Ammonia (R00765, EC 3.5.99.6). Catalysed by glucosamine-6-phosphate deaminase: M15_05890.
* UDP-N-acetyl-alpha-D-glucosamine <=> UDP-N-acetyl-D-mannosamine (R00420, EC 5.1.3.14). Catalysed by UDP-N-acetylglucosamine 2-epimerase (non-hydrolysing): wecB (M15_11690).
* alpha-D-Glucose 6-phosphate <=> beta-D-Fructose 6-phosphate (R02740, EC 5.3.1.9). Catalysed by glucose-6-phosphate isomerase: M15_09740; glucose-6-phosphate isomerase, archaeal: pgiA (M15_13850).
* alpha-D-Glucose 6-phosphate <=> D-Fructose 6-phosphate (R13199, EC 5.3.1.9). Catalysed by glucose-6-phosphate isomerase: M15_09740; glucose-6-phosphate isomerase, archaeal: pgiA.
* D-Glucose 1-phosphate <=> ADP-glucose. ATP + D-Glucose 1-phosphate <=> Diphosphate + ADP-glucose (R00948, EC 2.7.7.27). Catalysed by glucose-1-phosphate adenylyltransferase: M15_12880, M15_12910.
* D-Glucose 1-phosphate => dTDP-glucose. dTTP + D-Glucose 1-phosphate <=> Diphosphate + dTDP-glucose (R02328, EC 2.7.7.24). Catalysed by glucose-1-phosphate thymidylyltransferase: rfbA (M15_19520).
* Arabinan => L-Arabinose. Arabinan + H2O <=> Arabinan + L-Arabinose (R01762, EC 3.2.1.55). Catalysed by alpha-L-arabinofuranosidase: M15_05420.
* D-Fructose => D-Fructose 6-phosphate. ATP + D-Fructose <=> ADP + D-Fructose 6-phosphate (R00760, EC 2.7.1.4). Catalysed by fructokinase: M15_02940, M15_04350.

Compounds on the reference map, across all species:
UDP-glucose; D-Glucose; UDP-N-acetyl-alpha-D-glucosamine; UDP-alpha-D-galactose; D-Fructose 6-phosphate; D-Fructose; GDP-mannose; D-Glucose 1-phosphate; N-Acetyl-D-glucosamine; D-Mannose; UDP-glucuronate; D-Xylose; UDP-D-xylose; D-Glucuronate; UDP-N-acetyl-D-galactosamine; D-Arabinose; L-Arabinose; alpha-D-Glucose; D-Mannose 6-phosphate; GDP-L-fucose; D-Glucosamine; D-Galacturonate; D-Glucosamine 6-phosphate; N-Acetyl-D-glucosamine 6-phosphate; GDP-glucose; alpha-D-Galactose 1-phosphate; Chitin; ADP-glucose; CDP-glucose; UDP-D-galacturonate; D-Mannose 1-phosphate; N-Acetyl-D-mannosamine; alpha-D-Glucose 6-phosphate; Pectin; Chitosan; dTDP-glucose; UDP-L-arabinose; GDP-D-mannuronate; alpha-D-Galactose; L-Fucose; UDP-N-acetylmuramate; N-Acetyl-D-galactosamine; UDP-N-acetyl-D-mannosamine; UDP-apiose; Chitobiose; D-Galactosamine; GDP-L-galactose; 1,4-beta-D-Xylan; Arabinan; N-Acetylmuramate; L-Fucose 1-phosphate; UDP-alpha-D-galactofuranose; alpha-D-Xylose 1-phosphate; beta-L-Arabinose 1-phosphate; 1-Phospho-alpha-D-galacturonate; N-Acetyl-D-mannosamine 6-phosphate; N-Acetyl-alpha-D-glucosamine 1-phosphate; UDP-N-acetyl-3-(1-carboxyvinyl)-D-glucosamine; D-Glucuronate 1-phosphate; D-Glucosaminide; alpha-D-Glucosamine 1-phosphate; N-Acetyl-D-galactosamine 6-phosphate; D-Galactosamine 6-phosphate; UDP-6-sulfoquinovose; GDP-L-gulose; alpha-D-Arabinopyranose 1-phosphate; N-Acetylmuramic acid 6-phosphate; GDP-D-arabinopyranose; N-Acetyl-alpha-D-galactosamine 1-phosphate; UDP-L-arabinofuranose; 1,6-Anhydro-N-acetyl-beta-muramate; N-Acetylmuramic acid alpha-1-phosphate; alpha-D-Galactosamine 1-phosphate

Modules complete in this genome:
* UDP-Glc biosynthesis, Glc => UDP-Glc (M00549)

Related pathways:
* Glycolysis / Gluconeogenesis; Pentose and glucuronate interconversions; Fructose and mannose metabolism; Galactose metabolism; Ascorbate and aldarate metabolism; Starch and sucrose metabolism; Streptomycin biosynthesis; Polyketide sugar unit biosynthesis; Acarbose and validamycin biosynthesis; Lipopolysaccharide biosynthesis; Biosynthesis of various nucleotide sugars; Peptidoglycan biosynthesis
